L-serine biosynthesis in Planktotalea frisia

Class: Amino-acid biosynthesis. Proteins placed by automatic annotation (unreviewed entries).

Sub-pathway: L-serine from 3-phospho-D-glycerate
Step 1 of 3: phosphoglycerate dehydrogenase (EC 1.1.1.95). Genes: serA_1 (PFRI_24960, A0A1L9NVL6)
  (2R)-3-phosphoglycerate + NAD(+) = 3-phosphooxypyruvate + NADH + H(+) [RHEA:12641]
Step 2 of 3: phosphoserine transaminase (EC 2.6.1.52). Genes: serC (PFRI_24970, A0A1L9NVH1)
  O-phospho-L-serine + 2-oxoglutarate = 3-phosphooxypyruvate + L-glutamate [RHEA:14329]
Step 3 of 3: phosphoserine phosphatase (EC 3.1.3.3). Genes: serB (PFRI_38970, A0A1L9NRZ4)
  O-phospho-L-serine + H2O = L-serine + phosphate [RHEA:21208]
  O-phospho-D-serine + H2O = D-serine + phosphate [RHEA:24873]
